A KEGG organism pathway
Organism: Cydia strobilella (spruce-seed moth) (Eukaryotes > Animals > Insects > Lepidoptera)
Projected from a reference pathway through KEGG orthologs, so not all of it need apply to this organism.

## Reaction sequence 1
(1) Palmitoyl-CoA => trans-Hexadec-2-enoyl-CoA. Palmitoyl-CoA + FAD <=> trans-Hexadec-2-enoyl-CoA + FADH2 (R01279, EC 1.3.3.6, 1.3.8.7, 1.3.8.9). Catalysed by acyl-CoA oxidase: Acox3 (134741919), 134741925, 134756073, 134756074, ACOX1 (134756085), 134756086; acyl-CoA dehydrogenase: Mcad (134754350); very long chain acyl-CoA dehydrogenase: Acadvl (134756109).
(2) trans-Hexadec-2-enoyl-CoA <=> (S)-3-Hydroxyhexadecanoyl-CoA. (S)-3-Hydroxyhexadecanoyl-CoA <=> trans-Hexadec-2-enoyl-CoA + H2O (R04738, EC 4.2.1.17). Catalysed by enoyl-CoA hydratase: Echs1 (134744131); enoyl-CoA hydratase / long-chain 3-hydroxyacyl-CoA dehydrogenase: Mtpalpha (134741050).
(3) (S)-3-Hydroxyhexadecanoyl-CoA <=> 3-Oxopalmitoyl-CoA. (S)-3-Hydroxyhexadecanoyl-CoA + NAD+ <=> 3-Oxopalmitoyl-CoA + NADH + H+ (R04737, EC 1.1.1.211, 1.1.1.35). Catalysed by 3-hydroxyacyl-CoA dehydrogenase: 3HCD (134746828), 134746829; enoyl-CoA hydratase / long-chain 3-hydroxyacyl-CoA dehydrogenase: Mtpalpha.
(4) 3-Oxopalmitoyl-CoA <=> Tetradecanoyl-CoA + Acetyl-CoA. Tetradecanoyl-CoA + Acetyl-CoA <=> CoA + 3-Oxopalmitoyl-CoA (R03991, EC 2.3.1.16). Catalysed by acetyl-CoA acyltransferase 2: 134749284, 134749315, yip2 (134749583); acetyl-CoA acyltransferase: Mtpbeta (134751199).
(5) Tetradecanoyl-CoA => trans-Tetradec-2-enoyl-CoA. Tetradecanoyl-CoA + FAD <=> trans-Tetradec-2-enoyl-CoA + FADH2 (R03990, EC 1.3.3.6, 1.3.8.7, 1.3.8.9). Catalysed by acyl-CoA oxidase: Acox3, 134741925, 134756073, 134756074, ACOX1, 134756086; acyl-CoA dehydrogenase: Mcad; very long chain acyl-CoA dehydrogenase: Acadvl.
(6) trans-Tetradec-2-enoyl-CoA <=> (S)-3-Hydroxytetradecanoyl-CoA. (S)-3-Hydroxytetradecanoyl-CoA <=> trans-Tetradec-2-enoyl-CoA + H2O (R04740, EC 4.2.1.17). Catalysed by enoyl-CoA hydratase: Echs1; enoyl-CoA hydratase / long-chain 3-hydroxyacyl-CoA dehydrogenase: Mtpalpha.
(7) (S)-3-Hydroxytetradecanoyl-CoA <=> 3-Oxotetradecanoyl-CoA. (S)-3-Hydroxytetradecanoyl-CoA + NAD+ <=> 3-Oxotetradecanoyl-CoA + NADH (R04739, EC 1.1.1.211, 1.1.1.35). Catalysed by 3-hydroxyacyl-CoA dehydrogenase: 3HCD, 134746829; enoyl-CoA hydratase / long-chain 3-hydroxyacyl-CoA dehydrogenase: Mtpalpha.
(8) 3-Oxotetradecanoyl-CoA <=> Lauroyl-CoA + Acetyl-CoA. Lauroyl-CoA + Acetyl-CoA <=> CoA + 3-Oxotetradecanoyl-CoA (R03858, EC 2.3.1.16). Catalysed by acetyl-CoA acyltransferase 2: 134749284, 134749315, yip2; acetyl-CoA acyltransferase: Mtpbeta.
(9) Lauroyl-CoA => 2-trans-Dodecenoyl-CoA. Lauroyl-CoA + FAD <=> 2-trans-Dodecenoyl-CoA + FADH2 (R03857, EC 1.3.3.6, 1.3.8.7). Catalysed by acyl-CoA oxidase: Acox3, 134741925, 134756073, 134756074, ACOX1, 134756086; acyl-CoA dehydrogenase: Mcad.
(10) 2-trans-Dodecenoyl-CoA <=> (S)-3-Hydroxydodecanoyl-CoA. (S)-3-Hydroxydodecanoyl-CoA <=> 2-trans-Dodecenoyl-CoA + H2O (R04170, EC 4.2.1.17). Catalysed by enoyl-CoA hydratase: Echs1; enoyl-CoA hydratase / long-chain 3-hydroxyacyl-CoA dehydrogenase: Mtpalpha.
(11) (S)-3-Hydroxydodecanoyl-CoA <=> 3-Oxododecanoyl-CoA. (S)-3-Hydroxydodecanoyl-CoA + NAD+ <=> 3-Oxododecanoyl-CoA + NADH + H+ (R04741, EC 1.1.1.211, 1.1.1.35). Catalysed by 3-hydroxyacyl-CoA dehydrogenase: 3HCD, 134746829; enoyl-CoA hydratase / long-chain 3-hydroxyacyl-CoA dehydrogenase: Mtpalpha.
(12) 3-Oxododecanoyl-CoA <=> Decanoyl-CoA + Acetyl-CoA. Decanoyl-CoA + Acetyl-CoA <=> CoA + 3-Oxododecanoyl-CoA (R04742, EC 2.3.1.16). Catalysed by acetyl-CoA acyltransferase 2: 134749284, 134749315, yip2; acetyl-CoA acyltransferase: Mtpbeta.
(13) Decanoyl-CoA => trans-Dec-2-enoyl-CoA. Decanoyl-CoA + FAD <=> trans-Dec-2-enoyl-CoA + FADH2 (R04754, EC 1.3.3.6, 1.3.8.7). Catalysed by acyl-CoA oxidase: Acox3, 134741925, 134756073, 134756074, ACOX1, 134756086; acyl-CoA dehydrogenase: Mcad.
(14) trans-Dec-2-enoyl-CoA <=> (S)-Hydroxydecanoyl-CoA. (S)-Hydroxydecanoyl-CoA <=> trans-Dec-2-enoyl-CoA + H2O (R04744, EC 4.2.1.17). Catalysed by enoyl-CoA hydratase: Echs1; enoyl-CoA hydratase / long-chain 3-hydroxyacyl-CoA dehydrogenase: Mtpalpha.
(15) (S)-Hydroxydecanoyl-CoA <=> 3-Oxodecanoyl-CoA. (S)-Hydroxydecanoyl-CoA + NAD+ <=> 3-Oxodecanoyl-CoA + NADH + H+ (R04743, EC 1.1.1.211, 1.1.1.35). Catalysed by 3-hydroxyacyl-CoA dehydrogenase: 3HCD, 134746829; enoyl-CoA hydratase / long-chain 3-hydroxyacyl-CoA dehydrogenase: Mtpalpha.
(16) 3-Oxodecanoyl-CoA <=> Octanoyl-CoA + Acetyl-CoA. Octanoyl-CoA + Acetyl-CoA <=> CoA + 3-Oxodecanoyl-CoA (R03778, EC 2.3.1.16). Catalysed by acetyl-CoA acyltransferase 2: 134749284, 134749315, yip2; acetyl-CoA acyltransferase: Mtpbeta.
(17) Octanoyl-CoA => trans-Oct-2-enoyl-CoA. Octanoyl-CoA + FAD <=> trans-Oct-2-enoyl-CoA + FADH2 (R03777, EC 1.3.3.6, 1.3.8.7). Catalysed by acyl-CoA oxidase: Acox3, 134741925, 134756073, 134756074, ACOX1, 134756086; acyl-CoA dehydrogenase: Mcad.
(18) trans-Oct-2-enoyl-CoA <=> (S)-3-Hydroxyoctanoyl-CoA. (S)-3-Hydroxyoctanoyl-CoA <=> trans-Oct-2-enoyl-CoA + H2O (R04746, EC 4.2.1.17). Catalysed by enoyl-CoA hydratase: Echs1; enoyl-CoA hydratase / long-chain 3-hydroxyacyl-CoA dehydrogenase: Mtpalpha.
(19) (S)-3-Hydroxyoctanoyl-CoA <=> 3-Oxooctanoyl-CoA. (S)-3-Hydroxyoctanoyl-CoA + NAD+ <=> 3-Oxooctanoyl-CoA + NADH + H+ (R04745, EC 1.1.1.211, 1.1.1.35). Catalysed by 3-hydroxyacyl-CoA dehydrogenase: 3HCD, 134746829; enoyl-CoA hydratase / long-chain 3-hydroxyacyl-CoA dehydrogenase: Mtpalpha.
(20) 3-Oxooctanoyl-CoA <=> Hexanoyl-CoA + Acetyl-CoA. Hexanoyl-CoA + Acetyl-CoA <=> CoA + 3-Oxooctanoyl-CoA (R04747, EC 2.3.1.16). Catalysed by acetyl-CoA acyltransferase 2: 134749284, 134749315, yip2; acetyl-CoA acyltransferase: Mtpbeta.
(21) Hexanoyl-CoA => trans-Hex-2-enoyl-CoA. Hexanoyl-CoA + FAD <=> trans-Hex-2-enoyl-CoA + FADH2 (R04751, EC 1.3.3.6, 1.3.8.1, 1.3.8.5, 1.3.8.7). Catalysed by acyl-CoA oxidase: Acox3, 134741925, 134756073, 134756074, ACOX1, 134756086; butyryl-CoA dehydrogenase: Arc42 (134750194); acyl-CoA dehydrogenase: Mcad; short-chain 2-methylacyl-CoA dehydrogenase: Acade (134744618).
(22) trans-Hex-2-enoyl-CoA <=> (S)-Hydroxyhexanoyl-CoA. (S)-Hydroxyhexanoyl-CoA <=> trans-Hex-2-enoyl-CoA + H2O (R04749, EC 4.2.1.17). Catalysed by enoyl-CoA hydratase: Echs1; enoyl-CoA hydratase / long-chain 3-hydroxyacyl-CoA dehydrogenase: Mtpalpha.
(23) (S)-Hydroxyhexanoyl-CoA <=> 3-Oxohexanoyl-CoA. (S)-Hydroxyhexanoyl-CoA + NAD+ <=> 3-Oxohexanoyl-CoA + NADH + H+ (R04748, EC 1.1.1.211, 1.1.1.35). Catalysed by 3-hydroxyacyl-CoA dehydrogenase: 3HCD, 134746829; enoyl-CoA hydratase / long-chain 3-hydroxyacyl-CoA dehydrogenase: Mtpalpha.
(24) 3-Oxohexanoyl-CoA <=> Butanoyl-CoA + Acetyl-CoA. Acetyl-CoA + Butanoyl-CoA <=> CoA + 3-Oxohexanoyl-CoA (R01177, EC 2.3.1.16, 2.3.1.9). Catalysed by acetyl-CoA C-acetyltransferase: Acat1 (134744601); acetyl-CoA acyltransferase 2: 134749284, 134749315, yip2; acetyl-CoA acyltransferase: Mtpbeta.
(25) Butanoyl-CoA => Crotonoyl-CoA. Butanoyl-CoA + FAD <=> FADH2 + Crotonoyl-CoA (R01175, EC 1.3.3.6, 1.3.8.1, 1.3.8.7). Catalysed by acyl-CoA oxidase: Acox3, 134741925, 134756073, 134756074, ACOX1, 134756086; butyryl-CoA dehydrogenase: Arc42; acyl-CoA dehydrogenase: Mcad; short-chain 2-methylacyl-CoA dehydrogenase: Acade.
(26) Crotonoyl-CoA <=> (S)-3-Hydroxybutanoyl-CoA. (S)-3-Hydroxybutanoyl-CoA <=> Crotonoyl-CoA + H2O (R03026, EC 4.2.1.17). Catalysed by enoyl-CoA hydratase: Echs1; enoyl-CoA hydratase / long-chain 3-hydroxyacyl-CoA dehydrogenase: Mtpalpha.
(27) (S)-3-Hydroxybutanoyl-CoA <=> Acetoacetyl-CoA. (S)-3-Hydroxybutanoyl-CoA + NAD+ <=> Acetoacetyl-CoA + NADH + H+ (R01975, EC 1.1.1.35). Catalysed by 3-hydroxyacyl-CoA dehydrogenase: 3HCD, 134746829.
(28) Acetoacetyl-CoA <=> Acetyl-CoA. 2 Acetyl-CoA <=> CoA + Acetoacetyl-CoA (R00238, EC 2.3.1.16, 2.3.1.9). Catalysed by acetyl-CoA C-acetyltransferase: Acat1; acetyl-CoA acyltransferase 2: 134749284, 134749315, yip2; acetyl-CoA acyltransferase: Mtpbeta.

## Further reactions
* Hexadecanoic acid <=> Palmitoyl-CoA. ATP + Hexadecanoic acid + CoA <=> AMP + Palmitoyl-CoA + Diphosphate (R01280, EC 6.2.1.3). Catalysed by long-chain-fatty-acid---CoA ligase: Acsl (134740850), 134746648; long-chain-fatty-acid---CoA ligase: bgm (134755823).
* L-Palmitoylcarnitine => Palmitoyl-CoA. Palmitoyl-CoA + L-Carnitine <=> CoA + L-Palmitoylcarnitine (R01923, EC 2.3.1.21). Catalysed by carnitine O-palmitoyltransferase 1, liver isoform: whd (134754218); carnitine O-palmitoyltransferase 2: CPT2 (134742199).
* Glutaryl-CoA => Crotonoyl-CoA. Glutaryl-CoA + FAD <=> FADH2 + Crotonoyl-CoA + CO2 (R02487, EC 1.3.8.6). Catalysed by glutaryl-CoA dehydrogenase: 134746053.
* cis,cis-3,6-Dodecadienoyl-CoA <=> trans,cis-Lauro-2,6-dienoyl-CoA (R04756, EC 5.3.3.8). Catalysed by Delta3-Delta2-enoyl-CoA isomerase: 134745274, 134745538; Delta3-Delta2-enoyl-CoA isomerase: Dci (134745177).
* Primary alcohol <=> Aldehyde. Primary alcohol + NAD+ <=> Aldehyde + NADH + H+ (R00623, EC 1.1.1.1). Catalysed by S-(hydroxymethyl)glutathione dehydrogenase / alcohol dehydrogenase: Fdh (134745552).
* Aldehyde <=> Fatty acid. Aldehyde + NAD+ + H2O <=> Fatty acid + NADH + H+ (R00631, EC 1.2.1.3). Catalysed by aldehyde dehydrogenase (NAD+): 134742642, 134742653, 134743607, 134743608, 134743609, 134743610, Aldh (134749003), Aldh-III (134749541); aldehyde dehydrogenase family 7 member A1: Aldh7A1 (134742024).

The pathway described above: Fatty acid degradation - Cydia strobilella (spruce-seed moth)
KEGG pathway cstb00071
Class: Metabolism > Lipid metabolism

## Modules complete in this genome
* beta-Oxidation, acyl-CoA synthesis (M00086)
* beta-Oxidation (M00087)
